Organism: Amycolatopsis xylanica. Proteins placed by automatic annotation (unreviewed entries).

Sub-pathway: L-glutamate 5-semialdehyde from L-glutamate
Step 1 of 2: glutamate 5-kinase (EC 2.7.2.11). Genes: proB (SAMN05421504_104668, A0A1H3HHF2)
  L-glutamate + ATP = L-glutamyl 5-phosphate + ADP [RHEA:14877]
Step 2 of 2: glutamate-5-semialdehyde dehydrogenase (EC 1.2.1.41). Genes: proA (SAMN05421504_108282, A0A1H3PLV4)
  L-glutamate 5-semialdehyde + phosphate + NADP(+) = L-glutamyl 5-phosphate + NADPH + H(+) [RHEA:19541]

Sub-pathway: L-proline from L-glutamate 5-semialdehyde
Step 1 of 1: pyrroline-5-carboxylate reductase (EC 1.5.1.2). Genes: proC (SAMN05421504_10618, A0A1H3L132)
  L-proline + NAD(+) = (S)-1-pyrroline-5-carboxylate + NADH + 2 H(+) [RHEA:14105]
  L-proline + NADP(+) = (S)-1-pyrroline-5-carboxylate + NADPH + 2 H(+) [RHEA:14109]

Not placed at a step:
Other members. Genes: SAMN05421504_105232 (A0A1H3J354)

Pathway: L-proline biosynthesis (amino-acid biosynthesis) in Amycolatopsis xylanica.
